Regulon: Bostr.26959s0035 targets
Species: Boechera stricta
Database: PlantRegMap
Method: promoter motif matches that lie in conserved elements or pass the FunTFBS conservation filter

Targets with a functional binding site (FunTFBS) (507):
Bostr.2570s0003, Bostr.20129s0541, Bostr.6864s0006, Bostr.7128s0406, Bostr.7867s0927, Bostr.26092s0002, Bostr.22252s0025, Bostr.26675s0176, Bostr.15774s0225, Bostr.0697s0071, Bostr.7128s0607, Bostr.19424s0105, Bostr.0899s0003, Bostr.13158s0023, Bostr.15774s0069, Bostr.12659s0020, Bostr.0568s0464, Bostr.23794s0218, Bostr.19424s0660, Bostr.1460s0021, Bostr.26833s0974, Bostr.7365s0062, Bostr.25219s0413, Bostr.15697s0218, Bostr.22252s0198,
Bostr.13129s0353, Bostr.0568s0201, Bostr.7867s1260, Bostr.6251s0161, Bostr.7867s0199, Bostr.13129s0403, Bostr.3288s0043, Bostr.3359s0163, Bostr.7867s0516, Bostr.13175s0014, Bostr.25219s0069, Bostr.13129s0363, Bostr.19424s0196, Bostr.25993s0077, Bostr.12659s0385, Bostr.18473s0385, Bostr.7128s0270, Bostr.10040s0213, Bostr.20129s0063, Bostr.6864s0249, Bostr.25219s0511, Bostr.8819s0001, Bostr.7867s0787, Bostr.28625s0320, Bostr.18351s0359,
Bostr.0597s0176, Bostr.10689s0064, Bostr.20129s0184, Bostr.5325s0043, Bostr.7128s0705, Bostr.7867s0973, Bostr.23794s0266, Bostr.25993s0444, Bostr.24561s0001, Bostr.26833s0260, Bostr.22252s0329, Bostr.26833s0891, Bostr.6864s0229, Bostr.0568s0144, Bostr.30057s0045, Bostr.13158s0018, Bostr.19424s1116, Bostr.23794s0116, Bostr.29223s0175, Bostr.23794s0557, Bostr.7867s1597, Bostr.26675s0042, Bostr.30275s0023, Bostr.0568s0297, Bostr.20903s0166,
Bostr.25219s0071, Bostr.7200s0045, Bostr.13175s0015, Bostr.10040s0029, Bostr.10199s0128, Bostr.25542s0210, Bostr.0697s0120, Bostr.19424s0629, Bostr.25219s0117, Bostr.7867s0956, Bostr.29223s0039, Bostr.13129s0410, Bostr.22252s0328, Bostr.19424s0991, Bostr.13208s0047, Bostr.23794s0239, Bostr.30275s0104, Bostr.26675s0338, Bostr.13175s0035, Bostr.0597s0015, Bostr.26833s0428, Bostr.19427s0008, Bostr.19424s1133, Bostr.0556s0118, Bostr.2983s0185,
Bostr.10040s0299, Bostr.26833s0446, Bostr.26527s0345, Bostr.26833s0153, Bostr.26675s0191, Bostr.25993s0174, Bostr.2128s0166, Bostr.0568s0541, Bostr.24513s0224, Bostr.20903s0009, Bostr.13083s0066, Bostr.2128s0171, Bostr.23794s0422, Bostr.25993s0224, Bostr.10040s0205, Bostr.22252s0321, Bostr.25542s0161, Bostr.3640s0056, Bostr.1774s0016, Bostr.1460s0029, Bostr.30057s0074, Bostr.29223s0110, Bostr.24513s0180, Bostr.18351s0276, Bostr.0568s0501,
Bostr.15697s0046, Bostr.2902s0043, Bostr.26833s0344, Bostr.15697s0398, Bostr.15774s0157, Bostr.19424s0567, Bostr.3288s0138, Bostr.13671s0387, Bostr.5022s0058, Bostr.2392s0060, Bostr.22252s0081, Bostr.12659s0374, Bostr.25219s0510, Bostr.6251s0103, Bostr.15774s0051, Bostr.2618s0027, Bostr.9081s0005, Bostr.3288s0083, Bostr.7867s1010, Bostr.24513s0213, Bostr.3359s0165, Bostr.3359s0095, Bostr.29344s0006, Bostr.26833s0902, Bostr.10273s0216,
Bostr.0568s0467, Bostr.10040s0212, Bostr.25219s0515, Bostr.0568s0036, Bostr.18351s0027, Bostr.7867s0571, Bostr.22157s0027, Bostr.25219s0120, Bostr.2983s0170, Bostr.1460s0031, Bostr.20903s0010, Bostr.25463s0149, Bostr.2392s0058, Bostr.2902s0352, Bostr.2570s0231, Bostr.19424s1076, Bostr.26833s0132, Bostr.7867s0029, Bostr.30275s0290, Bostr.10273s0462, Bostr.13129s0100, Bostr.18473s0104, Bostr.13671s0368, Bostr.2902s0007, Bostr.2902s0118,
Bostr.18351s0437, Bostr.1460s0192, Bostr.0568s0179, Bostr.27991s0030, Bostr.2128s0123, Bostr.7128s0450, Bostr.25219s0310, Bostr.10273s0459, Bostr.25219s0337, Bostr.12659s0295, Bostr.20129s0043, Bostr.7903s0063, Bostr.12659s0284, Bostr.0568s0239, Bostr.3359s0135, Bostr.29223s0040, Bostr.2570s0207, Bostr.0556s0091, Bostr.30275s0337, Bostr.26527s0391, Bostr.0568s0238, Bostr.12659s0373, Bostr.29827s0051, Bostr.7128s0231, Bostr.13129s0148,
Bostr.25993s0107, Bostr.19424s1132, Bostr.19424s1077, Bostr.19424s0973, Bostr.3640s0040, Bostr.0597s0114, Bostr.20129s0266, Bostr.23794s0487, Bostr.7128s0113, Bostr.11793s0004, Bostr.7867s0517, Bostr.7200s0104, Bostr.29514s0002, Bostr.7867s0866, Bostr.29827s0295, Bostr.7200s0046, Bostr.20055s0103, Bostr.3359s0106, Bostr.23794s0225, Bostr.15697s0028, Bostr.26833s0427, Bostr.14547s0016, Bostr.20903s0008, Bostr.26675s0405, Bostr.13129s0356,
Bostr.18473s0046, Bostr.7867s1261, Bostr.20903s0063, Bostr.29223s0163, Bostr.26833s0383, Bostr.26959s0232, Bostr.2570s0028, Bostr.6758s0047, Bostr.24513s0132, Bostr.0597s0041, Bostr.3359s0184, Bostr.25542s0003, Bostr.20129s0341, Bostr.18351s0162, Bostr.2902s0290, Bostr.3359s0114, Bostr.0568s0200, Bostr.19046s0035, Bostr.25993s0145, Bostr.26527s0302, Bostr.24513s0112, Bostr.26675s0372, Bostr.3877s0058, Bostr.25993s0366, Bostr.23794s0360,
Bostr.7867s0470, Bostr.2983s0150, Bostr.13129s0404, Bostr.21132s0013, Bostr.7128s0218, Bostr.2570s0206, Bostr.26833s0649, Bostr.13404s0004, Bostr.15697s0175, Bostr.23794s0474, Bostr.25993s0551, Bostr.20129s0152, Bostr.3359s0030, Bostr.6864s0115, Bostr.25542s0160, Bostr.7128s0024, Bostr.0556s0596, Bostr.3359s0096, Bostr.10273s0093, Bostr.12645s0039, Bostr.0697s0010, Bostr.25219s0062, Bostr.7867s0844, Bostr.0556s0119, Bostr.0568s0265,
Bostr.20505s0016, Bostr.26833s0133, Bostr.26527s0118, Bostr.7128s0130, Bostr.3640s0093, Bostr.3148s0214, Bostr.25219s0336, Bostr.7128s0015, Bostr.25219s0344, Bostr.11793s0103, Bostr.12659s0028, Bostr.7867s0941, Bostr.2570s0123, Bostr.13671s0071, Bostr.13129s0229, Bostr.29827s0058, Bostr.19424s0255, Bostr.25463s0156, Bostr.7305s0023, Bostr.7867s1272, Bostr.0568s0094, Bostr.0568s0139, Bostr.12659s0010, Bostr.25219s0061, Bostr.10273s0109,
Bostr.0597s0111, Bostr.12863s0002, Bostr.13129s0362, Bostr.30275s0215, Bostr.6251s0045, Bostr.30275s0475, Bostr.24513s0031, Bostr.26833s0005, Bostr.23794s0531, Bostr.13158s0087, Bostr.20903s0101, Bostr.20505s0099, Bostr.15774s0166, Bostr.23794s0733, Bostr.26959s0153, Bostr.2618s0041, Bostr.25993s0506, Bostr.15654s0012, Bostr.13129s0343, Bostr.7128s0451, Bostr.3640s0166, Bostr.25993s0234, Bostr.23794s0226, Bostr.15654s0011, Bostr.2570s0258,
Bostr.25993s0367, Bostr.0124s0067, Bostr.15697s0451, Bostr.0697s0059, Bostr.19424s0139, Bostr.20129s0120, Bostr.3640s0015, Bostr.3148s0124, Bostr.20129s0191, Bostr.11774s0005, Bostr.20129s0495, Bostr.19424s1088, Bostr.7903s0044, Bostr.30275s0321, Bostr.26527s0060, Bostr.18351s0073, Bostr.25219s0487, Bostr.20129s0001, Bostr.26959s0011, Bostr.19424s1124, Bostr.2983s0034, Bostr.22252s0080, Bostr.0556s0585, Bostr.23794s0353, Bostr.24399s0014,
Bostr.13671s0052, Bostr.7867s0232, Bostr.25219s0514, Bostr.26833s0650, Bostr.7867s1330, Bostr.18351s0196, Bostr.18473s0260, Bostr.13158s0224, Bostr.25993s0154, Bostr.22157s0009, Bostr.29223s0164, Bostr.25219s0479, Bostr.20505s0027, Bostr.22157s0106, Bostr.26833s0897, Bostr.30275s0291, Bostr.2983s0129, Bostr.25463s0062, Bostr.18473s0060, Bostr.26833s0015, Bostr.0568s0320, Bostr.7903s0157, Bostr.26959s0192, Bostr.21554s0014, Bostr.15697s0306,
Bostr.2570s0044, Bostr.25993s0443, Bostr.7867s0418, Bostr.0697s0054, Bostr.26833s0285, Bostr.6864s0031, Bostr.30275s0162, Bostr.0597s0103, Bostr.20129s0538, Bostr.0697s0069, Bostr.25993s0144, Bostr.13158s0282, Bostr.13671s0043, Bostr.20903s0062, Bostr.12302s0147, Bostr.5022s0057, Bostr.2570s0268, Bostr.7867s0053, Bostr.6864s0018, Bostr.10064s0013, Bostr.19046s0013, Bostr.3148s0132, Bostr.25993s0006, Bostr.4824s0058, Bostr.13129s0061,
Bostr.20505s0015, Bostr.25993s0030, Bostr.12302s0164, Bostr.26833s0833, Bostr.10273s0248, Bostr.7128s0278, Bostr.30275s0185, Bostr.12659s0219, Bostr.29827s0274, Bostr.19424s0954, Bostr.25993s0223, Bostr.19424s0957, Bostr.26833s0353, Bostr.25219s0269, Bostr.19424s0200, Bostr.20129s0015, Bostr.20129s0446, Bostr.26833s0141, Bostr.26833s0509, Bostr.7128s0606, Bostr.23794s0500, Bostr.25993s0461, Bostr.7867s0251, Bostr.26833s0284, Bostr.3751s0020,
Bostr.30275s0262, Bostr.26675s0122, Bostr.28625s0075, Bostr.0124s0126, Bostr.2570s0147, Bostr.2902s0345, Bostr.3148s0084, Bostr.26675s0124, Bostr.0556s0328, Bostr.19424s0990, Bostr.17584s0010, Bostr.6864s0128, Bostr.2983s0048, Bostr.7867s1259, Bostr.3359s0164, Bostr.0568s0024, Bostr.10199s0011, Bostr.12302s0007, Bostr.15697s0211, Bostr.26833s0720, Bostr.7867s0449, Bostr.7867s0347, Bostr.27991s0145, Bostr.7200s0143, Bostr.10273s0424,
Bostr.6251s0059, Bostr.23794s0313, Bostr.22252s0189, Bostr.18473s0075, Bostr.23794s0206, Bostr.19424s0725, Bostr.26675s0004, Bostr.7305s0022, Bostr.19424s0179, Bostr.0568s0333, Bostr.7128s0639, Bostr.13129s0215, Bostr.2983s0184, Bostr.13158s0350, Bostr.14547s0001, Bostr.0556s0422, Bostr.7867s0828, Bostr.13129s0472, Bostr.7128s0440, Bostr.2570s0241, Bostr.7128s0277, Bostr.2647s0002, Bostr.26675s0084, Bostr.18351s0074, Bostr.26833s0498,
Bostr.18351s0195, Bostr.27895s0151, Bostr.15774s0167, Bostr.30275s0322, Bostr.26833s0399, Bostr.2570s0095, Bostr.7128s0025, Bostr.10273s0118, Bostr.23794s0838, Bostr.15697s0345, Bostr.23997s0023, Bostr.2128s0084, Bostr.23997s0022, Bostr.26833s0553, Bostr.6864s0228, Bostr.20505s0080, Bostr.15697s0254, Bostr.7128s0219, Bostr.18351s0034, Bostr.25219s0509, Bostr.23794s0319, Bostr.23794s0352, Bostr.7903s0141, Bostr.7867s0653, Bostr.13553s0003,
Bostr.18351s0253, Bostr.25219s0311, Bostr.26527s0387, Bostr.26527s0045, Bostr.18473s0237, Bostr.7867s0880, Bostr.30275s0214

Targets with a motif in a conserved element (1007):
Bostr.13129s0494, Bostr.13671s0075, Bostr.2570s0164, Bostr.0556s0729, Bostr.19424s0788, Bostr.26833s0191, Bostr.26326s0104, Bostr.7867s0365, Bostr.10040s0012, Bostr.20129s0160, Bostr.16335s0050, Bostr.6864s0169, Bostr.3148s0267, Bostr.12659s0021, Bostr.18473s0362, Bostr.9638s0049, Bostr.0568s0521, Bostr.25993s0290, Bostr.13129s0161, Bostr.13129s0426, Bostr.6864s0036, Bostr.10199s0059, Bostr.3640s0004, Bostr.26959s0095, Bostr.2902s0107,
Bostr.2983s0144, Bostr.7128s0138, Bostr.7128s0550, Bostr.15697s0085, Bostr.3640s0143, Bostr.13129s0107, Bostr.7867s1042, Bostr.19424s0427, Bostr.24513s0105, Bostr.22252s0108, Bostr.29044s0104, Bostr.0568s0068, Bostr.26833s0338, Bostr.20129s0440, Bostr.25219s0373, Bostr.26527s0040, Bostr.20055s0101, Bostr.10273s0046, Bostr.26833s0737, Bostr.7128s0461, Bostr.19046s0068, Bostr.10273s0434, Bostr.18473s0254, Bostr.10273s0293, Bostr.22252s0206,
Bostr.7128s0153, Bostr.19424s0796, Bostr.24513s0179, Bostr.23794s0430, Bostr.18473s0094, Bostr.23794s0203, Bostr.2570s0053, Bostr.1460s0172, Bostr.15774s0114, Bostr.13158s0297, Bostr.15774s0254, Bostr.7867s1345, Bostr.29223s0133, Bostr.21942s0016, Bostr.7867s0567, Bostr.4825s0007, Bostr.25219s0299, Bostr.12302s0083, Bostr.0568s0168, Bostr.18351s0223, Bostr.12659s0348, Bostr.7128s0045, Bostr.6864s0103, Bostr.10273s0215, Bostr.5325s0111,
Bostr.20129s0090, Bostr.25463s0247, Bostr.7128s0282, Bostr.7128s0044, Bostr.18473s0194, Bostr.26833s0938, Bostr.2902s0220, Bostr.18351s0430, Bostr.26675s0217, Bostr.15774s0229, Bostr.0568s0015, Bostr.7903s0005, Bostr.25463s0354, Bostr.10199s0163, Bostr.3640s0067, Bostr.7128s0552, Bostr.15697s0199, Bostr.15774s0275, Bostr.15697s0107, Bostr.19424s1141, Bostr.2902s0336, Bostr.14419s0062, Bostr.27991s0063, Bostr.14419s0069, Bostr.26527s0353,
Bostr.30275s0416, Bostr.13129s0062, Bostr.11793s0030, Bostr.13175s0029, Bostr.0556s0670, Bostr.0568s0473, Bostr.12659s0212, Bostr.2570s0033, Bostr.26833s0658, Bostr.19424s1131, Bostr.15697s0200, Bostr.7867s0683, Bostr.0568s0222, Bostr.7867s0849, Bostr.0556s0320, Bostr.25219s0262, Bostr.23794s0597, Bostr.2902s0034, Bostr.29827s0253, Bostr.7867s1407, Bostr.7128s0318, Bostr.23794s0202, Bostr.15774s0233, Bostr.25993s0069, Bostr.25542s0051,
Bostr.15697s0174, Bostr.0697s0133, Bostr.26527s0441, Bostr.13671s0050, Bostr.2128s0127, Bostr.7867s0320, Bostr.15774s0223, Bostr.0697s0082, Bostr.7867s1509, Bostr.13671s0258, Bostr.2618s0016, Bostr.25542s0189, Bostr.3640s0150, Bostr.23794s0260, Bostr.7867s1036, Bostr.24513s0106, Bostr.28625s0295, Bostr.7867s0290, Bostr.24898s0001, Bostr.13671s0370, Bostr.25219s0245, Bostr.13129s0143, Bostr.19424s0108, Bostr.23794s0372, Bostr.25219s0394,
Bostr.22252s0058, Bostr.19424s0670, Bostr.0568s0513, Bostr.13129s0255, Bostr.7921s0001, Bostr.9638s0115, Bostr.19424s0526, Bostr.3148s0086, Bostr.19424s0406, Bostr.10199s0140, Bostr.16335s0074, Bostr.28625s0146, Bostr.19424s0432, Bostr.25993s0534, Bostr.22495s0006, Bostr.13129s0055, Bostr.23794s0739, Bostr.20129s0345, Bostr.23794s0713, Bostr.7867s0279, Bostr.12659s0029, Bostr.5022s0107, Bostr.19424s0908, Bostr.3288s0025, Bostr.28243s0025,
Bostr.5763s0067, Bostr.19424s0851, Bostr.20055s0019, Bostr.13083s0023, Bostr.20129s0182, Bostr.0556s0705, Bostr.26326s0160, Bostr.18351s0333, Bostr.25463s0161, Bostr.25993s0233, Bostr.2128s0154, Bostr.26675s0187, Bostr.18473s0168, Bostr.2902s0159, Bostr.22252s0310, Bostr.18473s0319, Bostr.3359s0070, Bostr.26675s0400, Bostr.7867s1237, Bostr.13671s0257, Bostr.10199s0077, Bostr.28625s0006, Bostr.26527s0277, Bostr.20505s0105, Bostr.2570s0159,
Bostr.12659s0190, Bostr.7867s1633, Bostr.18473s0109, Bostr.27991s0043, Bostr.19424s1046, Bostr.20129s0536, Bostr.3640s0055, Bostr.4824s0045, Bostr.19046s0044, Bostr.16335s0073, Bostr.6251s0097, Bostr.4824s0069, Bostr.7867s0326, Bostr.18351s0312, Bostr.19427s0023, Bostr.2902s0028, Bostr.15697s0179, Bostr.19424s0879, Bostr.26675s0172, Bostr.7128s0331, Bostr.2902s0046, Bostr.25993s0372, Bostr.24513s0128, Bostr.25463s0081, Bostr.12722s0030,
Bostr.20910s0015, Bostr.7903s0176, Bostr.18473s0166, Bostr.20129s0296, Bostr.18473s0305, Bostr.23794s0431, Bostr.10689s0130, Bostr.7867s0646, Bostr.14881s0003, Bostr.18351s0282, Bostr.0568s0322, Bostr.23794s0623, Bostr.7867s1171, Bostr.0568s0045, Bostr.12302s0102, Bostr.13158s0289, Bostr.23794s0085, Bostr.8705s0001, Bostr.7128s0689, Bostr.20903s0106, Bostr.5763s0055, Bostr.26675s0193, Bostr.30275s0335, Bostr.7128s0265, Bostr.18473s0090,
Bostr.26833s0680, Bostr.30275s0007, Bostr.10273s0168, Bostr.7867s0975, Bostr.7128s0021, Bostr.5325s0117, Bostr.27991s0160, Bostr.25463s0271, Bostr.10273s0163, Bostr.23794s0259, Bostr.9345s0033, Bostr.30275s0165, Bostr.11568s0012, Bostr.20055s0075, Bostr.26833s0777, Bostr.3751s0011, Bostr.25993s0181, Bostr.25219s0395, Bostr.2570s0287, Bostr.25542s0122, Bostr.26833s0361, Bostr.0556s0066, Bostr.26833s0551, Bostr.19424s0907, Bostr.12722s0036,
Bostr.11793s0043, Bostr.13175s0002, Bostr.18351s0439, Bostr.13671s0149, Bostr.28243s0060, Bostr.22252s0040, Bostr.7128s0252, Bostr.25219s0094, Bostr.26527s0442, Bostr.7867s1034, Bostr.13671s0291, Bostr.9345s0043, Bostr.24513s0217, Bostr.7128s0238, Bostr.3751s0003, Bostr.6864s0168, Bostr.30275s0147, Bostr.6864s0027, Bostr.6251s0051, Bostr.18473s0151, Bostr.2902s0233, Bostr.3288s0133, Bostr.28625s0264, Bostr.7200s0061, Bostr.6864s0200,
Bostr.7867s1347, Bostr.25219s0003, Bostr.7128s0499, Bostr.12659s0094, Bostr.30275s0481, Bostr.0697s0153, Bostr.22157s0057, Bostr.22252s0134, Bostr.5022s0099, Bostr.19424s0677, Bostr.15697s0227, Bostr.29268s0001, Bostr.26959s0417, Bostr.15697s0375, Bostr.7867s1254, Bostr.2902s0266, Bostr.12645s0004, Bostr.22252s0348, Bostr.22252s0251, Bostr.19424s0917, Bostr.23794s0121, Bostr.13218s0001, Bostr.2902s0144, Bostr.0556s0348, Bostr.15774s0102,
Bostr.26833s0243, Bostr.18351s0422, Bostr.20129s0304, Bostr.10273s0186, Bostr.13671s0278, Bostr.3359s0046, Bostr.29044s0053, Bostr.0556s0668, Bostr.1460s0072, Bostr.9345s0010, Bostr.20129s0532, Bostr.8819s0014, Bostr.7867s0800, Bostr.7365s0055, Bostr.10273s0333, Bostr.26527s0336, Bostr.22252s0302, Bostr.25463s0212, Bostr.20505s0087, Bostr.2570s0188, Bostr.7867s0312, Bostr.29223s0123, Bostr.20129s0292, Bostr.7867s1225, Bostr.13158s0217,
Bostr.19424s0842, Bostr.0556s0258, Bostr.26326s0005, Bostr.3148s0270, Bostr.0124s0014, Bostr.19424s0740, Bostr.23794s0058, Bostr.20505s0088, Bostr.26675s0437, Bostr.30275s0240, Bostr.3288s0082, Bostr.30275s0134, Bostr.26833s0406, Bostr.13158s0359, Bostr.13129s0101, Bostr.3359s0042, Bostr.7128s0081, Bostr.2570s0055, Bostr.10689s0008, Bostr.7128s0477, Bostr.25463s0328, Bostr.7200s0191, Bostr.2570s0069, Bostr.6864s0048, Bostr.28794s0016,
Bostr.0568s0526, Bostr.26675s0043, Bostr.25993s0321, Bostr.22252s0103, Bostr.2570s0005, Bostr.0568s0274, Bostr.2902s0367, Bostr.25993s0515, Bostr.25993s0243, Bostr.26833s0174, Bostr.10689s0097, Bostr.15774s0140, Bostr.24399s0034, Bostr.26959s0173, Bostr.23794s0577, Bostr.25219s0040, Bostr.19046s0079, Bostr.7867s0988, Bostr.5325s0096, Bostr.26833s0712, Bostr.25219s0544, Bostr.21942s0014, Bostr.10273s0097, Bostr.12659s0083, Bostr.29827s0001,
Bostr.6758s0034, Bostr.13129s0373, Bostr.13671s0104, Bostr.26959s0233, Bostr.26959s0005, Bostr.7305s0083, Bostr.0597s0122, Bostr.26675s0233, Bostr.7867s0160, Bostr.10273s0479, Bostr.10273s0185, Bostr.0597s0100, Bostr.19424s0472, Bostr.7128s0258, Bostr.19424s0598, Bostr.0568s0116, Bostr.12659s0202, Bostr.3640s0172, Bostr.13129s0106, Bostr.28625s0153, Bostr.7867s0580, Bostr.7200s0095, Bostr.6864s0245, Bostr.26675s0037, Bostr.7867s0799,
Bostr.29223s0145, Bostr.7128s0137, Bostr.20910s0004, Bostr.26527s0374, Bostr.18473s0032, Bostr.1460s0189, Bostr.3288s0169, Bostr.25993s0024, Bostr.7128s0133, Bostr.12659s0243, Bostr.7867s1403, Bostr.0899s0002, Bostr.7200s0012, Bostr.15697s0424, Bostr.25993s0274, Bostr.12645s0001, Bostr.0568s0531, Bostr.3877s0035, Bostr.7867s0634, Bostr.25219s0431, Bostr.28625s0179, Bostr.10064s0047, Bostr.25463s0397, Bostr.19424s0705, Bostr.0124s0181,
Bostr.6864s0047, Bostr.28625s0178, Bostr.13158s0361, Bostr.25463s0225, Bostr.28625s0190, Bostr.3148s0011, Bostr.23794s0687, Bostr.18473s0012, Bostr.9017s0008, Bostr.2570s0161, Bostr.25993s0337, Bostr.25993s0075, Bostr.11793s0053, Bostr.0697s0152, Bostr.7867s0763, Bostr.23794s0599, Bostr.13208s0046, Bostr.7867s1421, Bostr.26833s0180, Bostr.0556s0718, Bostr.25570s0009, Bostr.7867s0605, Bostr.13671s0148, Bostr.10064s0075, Bostr.7903s0035,
Bostr.22252s0096, Bostr.7867s1129, Bostr.19424s0582, Bostr.7867s0311, Bostr.7365s0057, Bostr.8169s0029, Bostr.8169s0031, Bostr.29223s0101, Bostr.13158s0106, Bostr.19046s0043, Bostr.22252s0182, Bostr.10689s0119, Bostr.7867s0715, Bostr.0568s0154, Bostr.29514s0048, Bostr.0568s0373, Bostr.13158s0140, Bostr.26833s0864, Bostr.26833s0105, Bostr.23794s0502, Bostr.26833s0304, Bostr.7867s0834, Bostr.19424s0280, Bostr.23794s0357, Bostr.13129s0117,
Bostr.1460s0135, Bostr.15697s0162, Bostr.2983s0153, Bostr.15774s0059, Bostr.18351s0380, Bostr.20129s0230, Bostr.19424s0065, Bostr.26675s0132, Bostr.7128s0264, Bostr.13129s0154, Bostr.0568s0334, Bostr.20903s0053, Bostr.3288s0149, Bostr.18351s0012, Bostr.1460s0053, Bostr.20129s0390, Bostr.19424s0361, Bostr.14881s0010, Bostr.20903s0174, Bostr.6864s0165, Bostr.0697s0118, Bostr.7867s0707, Bostr.0124s0138, Bostr.3288s0175, Bostr.2128s0169,
Bostr.26527s0472, Bostr.15697s0229, Bostr.13129s0155, Bostr.15697s0382, Bostr.20903s0103, Bostr.7128s0240, Bostr.12659s0120, Bostr.18351s0429, Bostr.30275s0022, Bostr.23794s0857, Bostr.23794s0708, Bostr.18473s0114, Bostr.10058s0037, Bostr.23794s0598, Bostr.25993s0371, Bostr.5763s0053, Bostr.3288s0214, Bostr.5325s0143, Bostr.2618s0006, Bostr.7200s0030, Bostr.7128s0362, Bostr.6864s0079, Bostr.22252s0077, Bostr.0568s0510, Bostr.13129s0490,
Bostr.7867s0701, Bostr.14419s0068, Bostr.6251s0057, Bostr.4824s0041, Bostr.7867s0532, Bostr.26675s0154, Bostr.13158s0095, Bostr.22252s0173, Bostr.7128s0184, Bostr.26527s0198, Bostr.28794s0002, Bostr.5763s0014, Bostr.7867s1251, Bostr.25219s0545, Bostr.25219s0016, Bostr.5763s0080, Bostr.7867s0830, Bostr.19046s0026, Bostr.25993s0275, Bostr.29223s0136, Bostr.26833s0612, Bostr.5325s0140, Bostr.18351s0401, Bostr.5763s0068, Bostr.18351s0203,
Bostr.20129s0209, Bostr.29827s0159, Bostr.25993s0230, Bostr.7128s0691, Bostr.3640s0020, Bostr.23794s0072, Bostr.3148s0269, Bostr.23794s0087, Bostr.0124s0038, Bostr.18473s0348, Bostr.3359s0038, Bostr.20129s0506, Bostr.26833s0310, Bostr.3359s0180, Bostr.7867s1458, Bostr.25542s0113, Bostr.2983s0074, Bostr.25542s0141, Bostr.23794s0162, Bostr.25463s0214, Bostr.26833s0707, Bostr.27991s0078, Bostr.0568s0509, Bostr.13129s0115, Bostr.5325s0034,
Bostr.2570s0217, Bostr.7867s0833, Bostr.1040s0058, Bostr.13129s0250, Bostr.7128s0512, Bostr.27991s0076, Bostr.23794s0303, Bostr.13671s0048, Bostr.2021s0123, Bostr.12302s0004, Bostr.13175s0100, Bostr.3288s0073, Bostr.0568s0149, Bostr.26833s0526, Bostr.0568s0035, Bostr.13129s0419, Bostr.23794s0568, Bostr.14419s0061, Bostr.12302s0159, Bostr.0124s0177, Bostr.9345s0064, Bostr.19424s0210, Bostr.26833s0587, Bostr.18473s0347, Bostr.7305s0021,
Bostr.22252s0176, Bostr.2902s0099, Bostr.15774s0256, Bostr.3359s0110, Bostr.7903s0131, Bostr.20505s0141, Bostr.25219s0226, Bostr.9345s0008, Bostr.26833s0143, Bostr.26527s0363, Bostr.13129s0050, Bostr.0124s0179, Bostr.10689s0096, Bostr.2902s0232, Bostr.7305s0031, Bostr.7867s1084, Bostr.13671s0244, Bostr.0568s0003, Bostr.2128s0101, Bostr.19424s1058, Bostr.27895s0125, Bostr.15697s0450, Bostr.7128s0634, Bostr.2021s0109, Bostr.13158s0118,
Bostr.0568s0470, Bostr.13129s0230, Bostr.13671s0465, Bostr.2199s0002, Bostr.13671s0100, Bostr.7867s0451, Bostr.0597s0171, Bostr.7867s0838, Bostr.0124s0173, Bostr.23794s0351, Bostr.7365s0031, Bostr.10040s0104, Bostr.12302s0141, Bostr.3148s0142, Bostr.7867s0040, Bostr.0568s0147, Bostr.13158s0353, Bostr.19424s1002, Bostr.22252s0060, Bostr.25993s0116, Bostr.10273s0184, Bostr.26527s0131, Bostr.23794s0024, Bostr.0697s0021, Bostr.5022s0151,
Bostr.22252s0274, Bostr.3148s0115, Bostr.5325s0110, Bostr.7867s0513, Bostr.0597s0175, Bostr.7128s0635, Bostr.19424s0906, Bostr.6251s0164, Bostr.20903s0005, Bostr.26675s0212, Bostr.12302s0104, Bostr.13129s0260, Bostr.1460s0188, Bostr.28625s0020, Bostr.26527s0471, Bostr.15697s0216, Bostr.10273s0073, Bostr.7867s1528, Bostr.27895s0164, Bostr.6758s0017, Bostr.13083s0047, Bostr.7867s1423, Bostr.6864s0138, Bostr.26675s0315, Bostr.7867s0512,
Bostr.22252s0375, Bostr.25219s0113, Bostr.22157s0050, Bostr.22252s0107, Bostr.25542s0018, Bostr.6251s0062, Bostr.22252s0119, Bostr.25542s0007, Bostr.19424s0551, Bostr.2570s0160, Bostr.26675s0436, Bostr.4825s0015, Bostr.5022s0010, Bostr.22157s0083, Bostr.26959s0404, Bostr.20910s0009, Bostr.0124s0174, Bostr.6251s0130, Bostr.18473s0354, Bostr.25542s0012, Bostr.2902s0104, Bostr.7867s0949, Bostr.19424s0659, Bostr.0597s0098, Bostr.18351s0061,
Bostr.29505s0024, Bostr.10040s0013, Bostr.6864s0191, Bostr.25463s0394, Bostr.5325s0142, Bostr.7128s0159, Bostr.25542s0236, Bostr.0556s0182, Bostr.10064s0046, Bostr.30275s0195, Bostr.10040s0100, Bostr.12659s0006, Bostr.26527s0359, Bostr.19424s0360, Bostr.15697s0057, Bostr.7128s0287, Bostr.0124s0172, Bostr.15697s0455, Bostr.0568s0559, Bostr.15697s0072, Bostr.13129s0414, Bostr.3640s0054, Bostr.20505s0107, Bostr.13671s0458, Bostr.25219s0001,
Bostr.7867s1393, Bostr.15697s0236, Bostr.0556s0094, Bostr.23794s0608, Bostr.3288s0036, Bostr.7867s1549, Bostr.18351s0423, Bostr.5022s0118, Bostr.23794s0525, Bostr.12659s0127, Bostr.19424s0969, Bostr.23794s0154, Bostr.24513s0054, Bostr.6864s0158, Bostr.7903s0136, Bostr.1460s0156, Bostr.23794s0809, Bostr.2902s0162, Bostr.23794s0831, Bostr.0124s0013, Bostr.0597s0164, Bostr.5325s0141, Bostr.24513s0190, Bostr.2902s0075, Bostr.7867s0654,
Bostr.29044s0040, Bostr.22252s0041, Bostr.2902s0137, Bostr.18473s0101, Bostr.13175s0031, Bostr.2128s0132, Bostr.5763s0031, Bostr.2902s0218, Bostr.6864s0134, Bostr.20505s0140, Bostr.24513s0083, Bostr.7128s0154, Bostr.19424s0789, Bostr.6864s0289, Bostr.19424s1156, Bostr.20505s0075, Bostr.19424s0982, Bostr.0597s0014, Bostr.25542s0166, Bostr.20505s0042, Bostr.23794s0387, Bostr.29223s0112, Bostr.22252s0342, Bostr.19427s0040, Bostr.26959s0360,
Bostr.26833s0736, Bostr.2902s0366, Bostr.4824s0062, Bostr.13129s0102, Bostr.25219s0090, Bostr.7867s1398, Bostr.9638s0084, Bostr.1460s0134, Bostr.2128s0040, Bostr.7867s0870, Bostr.13158s0240, Bostr.26833s0060, Bostr.24399s0036, Bostr.28625s0188, Bostr.24399s0001, Bostr.0568s0254, Bostr.19424s0228, Bostr.26675s0415, Bostr.20129s0533, Bostr.13671s0177, Bostr.7867s0478, Bostr.12645s0002, Bostr.22252s0278, Bostr.20505s0070, Bostr.7867s0883,
Bostr.28625s0215, Bostr.22157s0008, Bostr.7867s0977, Bostr.0568s0338, Bostr.4824s0071, Bostr.0597s0077, Bostr.25993s0055, Bostr.25993s0060, Bostr.0568s0260, Bostr.25219s0383, Bostr.19424s0848, Bostr.5022s0108, Bostr.2902s0165, Bostr.0568s0267, Bostr.22252s0127, Bostr.26326s0093, Bostr.10689s0042, Bostr.10040s0196, Bostr.27895s0149, Bostr.15697s0196, Bostr.6758s0024, Bostr.6251s0102, Bostr.30275s0351, Bostr.26326s0073, Bostr.13129s0405,
Bostr.3288s0168, Bostr.30275s0406, Bostr.10040s0241, Bostr.6864s0196, Bostr.19424s0903, Bostr.26959s0267, Bostr.29827s0054, Bostr.22252s0131, Bostr.0556s0331, Bostr.26959s0006, Bostr.23794s0476, Bostr.7867s1464, Bostr.23794s0403, Bostr.19424s1013, Bostr.2021s0102, Bostr.7128s0346, Bostr.13158s0096, Bostr.25542s0176, Bostr.7128s0428, Bostr.26959s0435, Bostr.7867s1174, Bostr.0556s0478, Bostr.7867s0712, Bostr.2570s0101, Bostr.13671s0001,
Bostr.12659s0100, Bostr.3359s0102, Bostr.0568s0171, Bostr.13175s0101, Bostr.20129s0044, Bostr.20903s0065, Bostr.27895s0148, Bostr.0556s0283, Bostr.19424s0820, Bostr.20055s0063, Bostr.13129s0369, Bostr.19424s0111, Bostr.3148s0023, Bostr.13158s0319, Bostr.23794s0086, Bostr.2902s0356, Bostr.2983s0223, Bostr.25219s0303, Bostr.27895s0050, Bostr.15654s0046, Bostr.18473s0334, Bostr.2618s0009, Bostr.18473s0195, Bostr.7867s1139, Bostr.13158s0354,
Bostr.29044s0102, Bostr.15697s0115, Bostr.2570s0067, Bostr.26833s0677, Bostr.10689s0061, Bostr.27991s0097, Bostr.23997s0007, Bostr.10199s0118, Bostr.7867s1432, Bostr.13208s0005, Bostr.9638s0033, Bostr.11793s0032, Bostr.25542s0200, Bostr.6251s0013, Bostr.22252s0265, Bostr.26959s0087, Bostr.29223s0102, Bostr.3148s0125, Bostr.7867s1343, Bostr.7365s0070, Bostr.13158s0182, Bostr.23794s0262, Bostr.3148s0166, Bostr.26675s0435, Bostr.7128s0284,
Bostr.22252s0279, Bostr.13129s0483, Bostr.29044s0055, Bostr.19424s0120, Bostr.8819s0058, Bostr.22252s0021, Bostr.25219s0463, Bostr.0556s0067, Bostr.22252s0095, Bostr.13158s0066, Bostr.2902s0364, Bostr.19424s0183, Bostr.20505s0030, Bostr.7903s0159, Bostr.2983s0172, Bostr.10040s0101, Bostr.19424s0407, Bostr.7867s0440, Bostr.10273s0154, Bostr.25219s0276, Bostr.15774s0245, Bostr.25993s0306, Bostr.27895s0074, Bostr.10273s0443, Bostr.13671s0208,
Bostr.29827s0221, Bostr.25993s0298, Bostr.7128s0251, Bostr.26675s0208, Bostr.23794s0241, Bostr.7867s0148, Bostr.26833s0073, Bostr.13404s0056, Bostr.9345s0057, Bostr.26527s0243, Bostr.7867s0990, Bostr.7128s0217, Bostr.23794s0607, Bostr.7128s0300, Bostr.10273s0252, Bostr.22252s0264, Bostr.24513s0056, Bostr.15697s0423, Bostr.29223s0041, Bostr.3359s0020, Bostr.12659s0009, Bostr.7128s0074, Bostr.15774s0039, Bostr.19424s0450, Bostr.19424s0739,
Bostr.1601s0004, Bostr.7867s0926, Bostr.2902s0372, Bostr.25542s0230, Bostr.3288s0034, Bostr.3288s0053, Bostr.19424s0778, Bostr.25542s0177, Bostr.0697s0105, Bostr.14881s0001, Bostr.13129s0173, Bostr.26833s0088, Bostr.13129s0172, Bostr.23794s0367, Bostr.12659s0002, Bostr.22252s0112, Bostr.19424s0134, Bostr.9345s0015, Bostr.23794s0856, Bostr.26959s0231, Bostr.7128s0248, Bostr.16335s0080, Bostr.1460s0194, Bostr.26833s0473, Bostr.7128s0285,
Bostr.26833s0697, Bostr.26675s0321, Bostr.25542s0123, Bostr.25463s0239, Bostr.18473s0238, Bostr.26527s0205, Bostr.19424s0454
